Pathway: Monobactam biosynthesis - Burkholderia metallica
KEGG pathway bmec00261
Organism: Burkholderia metallica (Prokaryotes > Bacteria > Betaproteobacteria > Burkholderia)
Derived from the reference map by orthology, which does not show that the pathway is active here.
Class: Metabolism > Biosynthesis of other secondary metabolites

## Reactions
- L-4-Hydroxyphenylglycine + L-Arginine + L-Serine => Nocardicin G. 5 ATP + 3 L-4-Hydroxyphenylglycine + L-Arginine + L-Serine + H2O <=> 5 AMP + 5 Diphosphate + Nocardicin G + L-4-Hydroxyphenylglycyl-L-arginine (R10880). Catalysed by MbtH protein: WJ16_08185, WJ16_32125.
- L-Aspartate => 4-Phospho-L-aspartate. ATP + L-Aspartate <=> ADP + 4-Phospho-L-aspartate (R00480, EC 2.7.2.4). Catalysed by aspartate kinase: WJ16_10690.
- Sulfate => Adenylyl sulfate. ATP + Sulfate <=> Diphosphate + Adenylyl sulfate (R00529, EC 2.7.7.4). Catalysed by bifunctional enzyme CysN/CysC: WJ16_11265; sulfate adenylyltransferase subunit 1: WJ16_12705; sulfate adenylyltransferase subunit 2: WJ16_11260, WJ16_12710.
- Pyruvate + L-Aspartate 4-semialdehyde => (2S,4S)-4-Hydroxy-2,3,4,5-tetrahydrodipicolinate. L-Aspartate 4-semialdehyde + Pyruvate <=> (2S,4S)-4-Hydroxy-2,3,4,5-tetrahydrodipicolinate + H2O (R10147, EC 4.3.3.7). Catalysed by 4-hydroxy-tetrahydrodipicolinate synthase: WJ16_10805, WJ16_14975, WJ16_19560, WJ16_32230.
- (2S,4S)-4-Hydroxy-2,3,4,5-tetrahydrodipicolinate => 2,3,4,5-Tetrahydrodipicolinate. 2,3,4,5-Tetrahydrodipicolinate + NAD+ + H2O <=> (2S,4S)-4-Hydroxy-2,3,4,5-tetrahydrodipicolinate + NADH + H+ (R04198, EC 1.17.1.8). Catalysed by 4-hydroxy-tetrahydrodipicolinate reductase: WJ16_02870.
- (2S,4S)-4-Hydroxy-2,3,4,5-tetrahydrodipicolinate => 2,3,4,5-Tetrahydrodipicolinate. 2,3,4,5-Tetrahydrodipicolinate + NADP+ + H2O <=> (2S,4S)-4-Hydroxy-2,3,4,5-tetrahydrodipicolinate + NADPH + H+ (R04199, EC 1.17.1.8). Catalysed by 4-hydroxy-tetrahydrodipicolinate reductase: WJ16_02870.

## Other genes on the map
- WJ16_23870: aspartate-semialdehyde dehydrogenase [K00133; EC 1.2.1.11]
